RNA processing > messenger ribonucleoparticle (mRNP) export > TREX/THO mRNP trafficking complex > UAP56-associated mRNA export factor (MOS11)
Triticum dicoccoides, MapMan bin assignment (PLAZA 5.0)

Identifier: 16.10.1.4
Parent bin: RNA processing > messenger ribonucleoparticle (mRNP) export > TREX/THO mRNP trafficking complex

Genes assigned to this bin (2):
- TRIDC4AG014210
- TRIDC4BG035870
